Type II secretion/Type IV pili in Algibacter luteus HNIBRBA226

Genome GCF_030344935.1 (Bacteroidota); 2 of 27 orthologous groups present.

- PilF, Type IV pilus assembly pilotin PilF, contains TPR repeats (COG3063): O5O44_RS07140 (WP_289196440.1, 463 aa), O5O44_RS13380 (WP_289194761.1, 319 aa)
- PilJ, PilJ domain of type IV pilus chemoreceptor PilJ (COG6004): O5O44_RS08195 (WP_289193882.1, 604 aa)
Not found in this genome: EpsS (COG6003), FimT (COG4970), GspC (COG3031), GspD (COG1450), GspE (COG2804), GspF (COG1459), GspL (COG4972), GspM (COG3166), GspN (COG6001), GspO (COG1989), GspO (COG2165), GspS (COG6002), ComE (COG4796), PulJ (COG4795), PilO (COG3167), FimV (COG3170), PilA (COG4969), PilE (COG4968), PilT (COG2805), PilV (COG4967), PilW (COG4966), PilX (COG4726), PilY1 (COG3419), PilX2 (COG6006), PilY2 (COG6005)
